L-threonine biosynthesis in Seongchinamella unica

Class: Amino-acid biosynthesis. Proteins placed by automatic annotation (unreviewed entries).

Sub-pathway: L-threonine from L-aspartate
Step 1 of 5: aspartate kinase (EC 2.7.2.4). Genes: E2F43_00335 (A0A4R5LTN4)
  L-aspartate + ATP = 4-phospho-L-aspartate + ADP [RHEA:23776]
Step 2 of 5: aspartate-semialdehyde dehydrogenase (EC 1.2.1.11). Genes: asd (E2F43_09270, A0A4R5LS44)
  L-aspartate 4-semialdehyde + phosphate + NADP(+) = 4-phospho-L-aspartate + NADPH + H(+) [RHEA:24284]
Step 3 of 5: homoserine dehydrogenase (EC 1.1.1.3). Genes: E2F43_08570 (A0A4V2ZX85)
  L-homoserine + NAD(+) = L-aspartate 4-semialdehyde + NADH + H(+) [RHEA:15757]
Step 5 of 5: threonine synthase (EC 4.2.3.1). Genes: E2F43_08575 (A0A4R5LRR0)
  O-phospho-L-homoserine + H2O = L-threonine + phosphate [RHEA:10840]
